Organism: Arabidopsis thaliana
Source: MapMan bin assignment (Mercator4 X4, Ensembl Plants 39)

Genes assigned to this bin (1):
- SNI1

MapMan bin: External stimuli response > biotic stress > systemic acquired resistance (SAR) > SNI1 regulator protein
Identifier: 26.6.4.2
Parent bin: External stimuli response > biotic stress > systemic acquired resistance (SAR)
